# RNA processing > RNA surveillance > exosome complex > associated co-factor activities > exoribonuclease (Dis3/RRP44)

Organism: Panicum hallii
Source: MapMan bin assignment (PLAZA 5.0)

Genes assigned to this bin (1):
- Pahal.9G620100

Identifier: 16.4.1.2.2
Parent bin: RNA processing > RNA surveillance > exosome complex > associated co-factor activities
